Pathway: Pentose phosphate pathway - Rubinisphaera brasiliensis
KEGG pathway pbs00030
Organism: Rubinisphaera brasiliensis (Prokaryotes > Bacteria > Planctomycetota > Rubinisphaera)
Derived from the reference map by orthology, which does not show that the pathway is active here.
Class: Metabolism > Carbohydrate metabolism

The pentose phosphate pathway is a process of glucose turnover that produces NADPH as reducing equivalents and pentoses as essential parts of nucleotides. There are two different phases in the pathway. One is irreversible oxidative phase in which glucose-6P is converted to ribulose-5P by oxidative decarboxylation, and NADPH is generated. The other is reversible non-oxidative phase in which phosphorylated sugars are interconverted to generate xylulose-5P, ribulose-5P, and ribose-5P. Phosphoribosyl pyrophosphate (PRPP) formed from ribose-5P is an activated compound used in the biosynthesis of histidine and purine/pyrimidine nucleotides. This pathway map also shows the Entner-Doudoroff pathway where 6-P-gluconate is dehydrated and then cleaved into pyruvate and glyceraldehyde-3P.

Pentose phosphate pathway (Pentose phosphate cycle) (module M00004, complete in this genome)
(1) beta-D-Glucose 6-phosphate => D-Glucono-1,5-lactone 6-phosphate. beta-D-Glucose 6-phosphate + NADP+ <=> D-Glucono-1,5-lactone 6-phosphate + NADPH + H+ (R02736, EC 1.1.1.363, 1.1.1.49). Catalysed by glucose-6-phosphate 1-dehydrogenase: Plabr_1829, Plabr_3826. Alternatively: beta-D-Glucose 6-phosphate + NAD+ <=> D-Glucono-1,5-lactone 6-phosphate + NADH + H+ (R10907, EC 1.1.1.363). Catalysed by glucose-6-phosphate 1-dehydrogenase: Plabr_1829, Plabr_3826.
(2) D-Glucono-1,5-lactone 6-phosphate => 6-Phospho-D-gluconate. D-Glucono-1,5-lactone 6-phosphate + H2O <=> 6-Phospho-D-gluconate (R02035, EC 3.1.1.31). Catalysed by 6-phosphogluconolactonase: Plabr_2301, Plabr_4639.
(3) 6-Phospho-D-gluconate => D-Ribulose 5-phosphate. 6-Phospho-D-gluconate + NADP+ <=> D-Ribulose 5-phosphate + CO2 + NADPH + H+ (R01528, EC 1.1.1.44). Catalysed by 6-phosphogluconate dehydrogenase: Plabr_2336. Alternatively: 6-Phospho-D-gluconate + NAD+ <=> D-Ribulose 5-phosphate + CO2 + NADH + H+ (R10221, EC 1.1.1.343). Catalysed by 6-phosphogluconate dehydrogenase: Plabr_2336.
(4) D-Ribulose 5-phosphate <=> D-Xylulose 5-phosphate (R01529, EC 5.1.3.1). Catalysed by ribulose-phosphate 3-epimerase: Plabr_2415.
(5) From the product of step 3: D-Ribulose 5-phosphate <=> D-Ribose 5-phosphate. D-Ribose 5-phosphate <=> D-Ribulose 5-phosphate (R01056, EC 5.3.1.6). Catalysed by ribose 5-phosphate isomerase B: Plabr_0371, Plabr_1998.
(6) D-Ribose 5-phosphate + D-Xylulose 5-phosphate <=> Sedoheptulose 7-phosphate + D-Glyceraldehyde 3-phosphate. Sedoheptulose 7-phosphate + D-Glyceraldehyde 3-phosphate <=> D-Ribose 5-phosphate + D-Xylulose 5-phosphate (R01641, EC 2.2.1.1). Catalysed by transketolase: Plabr_3825.
(7) Sedoheptulose 7-phosphate + D-Glyceraldehyde 3-phosphate <=> D-Erythrose 4-phosphate + D-Fructose 6-phosphate (R08575, EC 2.2.1.2). Catalysed by transaldolase: Plabr_1535.
(8) D-Erythrose 4-phosphate + D-Xylulose 5-phosphate <=> D-Fructose 6-phosphate + D-Glyceraldehyde 3-phosphate. D-Fructose 6-phosphate + D-Glyceraldehyde 3-phosphate <=> D-Erythrose 4-phosphate + D-Xylulose 5-phosphate (R01067, EC 2.2.1.1). Catalysed by transketolase: Plabr_3825.
(9) D-Fructose 6-phosphate <=> alpha-D-Glucose 6-phosphate. alpha-D-Glucose 6-phosphate <=> D-Fructose 6-phosphate (R13199, EC 5.3.1.9). Catalysed by glucose-6-phosphate isomerase: Plabr_3532.
(10) alpha-D-Glucose 6-phosphate <=> beta-D-Glucose 6-phosphate (R02739, EC 5.3.1.9). Catalysed by glucose-6-phosphate isomerase: Plabr_3532.

Formaldehyde assimilation, ribulose monophosphate pathway (module M00345, partly present)
(1) D-Ribulose 5-phosphate + Formaldehyde <=> D-arabino-Hex-3-ulose 6-phosphate. Reaction R05338. No gene is listed for this step.
(2) D-arabino-Hex-3-ulose 6-phosphate <=> D-Fructose 6-phosphate. Reaction R05339. No gene is listed for this step.
(3) D-Fructose 6-phosphate => D-Fructose 1,6-bisphosphate. ATP + D-Fructose 6-phosphate <=> ADP + D-Fructose 1,6-bisphosphate (R00756, EC 2.7.1.11). Catalysed by ATP-dependent phosphofructokinase / diphosphate-dependent phosphofructokinase: Plabr_0467, Plabr_2332.
(4) D-Fructose 1,6-bisphosphate <=> D-Glyceraldehyde 3-phosphate. D-Fructose 1,6-bisphosphate <=> Glycerone phosphate + D-Glyceraldehyde 3-phosphate (R01068, EC 4.1.2.13). Catalysed by fructose-bisphosphate aldolase, class II: Plabr_0180.

Further reactions
* 2-Dehydro-3-deoxy-6-phospho-D-gluconate <=> D-Glyceraldehyde 3-phosphate + Pyruvate (R05605, EC 4.1.2.14). Catalysed by 2-dehydro-3-deoxyphosphogluconate aldolase / (4S)-4-hydroxy-2-oxoglutarate aldolase: Plabr_3179.
* D-Ribose 5-phosphate <=> 5-Phospho-alpha-D-ribose 1-diphosphate. ATP + D-Ribose 5-phosphate <=> AMP + 5-Phospho-alpha-D-ribose 1-diphosphate (R01049, EC 2.7.6.1). Catalysed by ribose-phosphate pyrophosphokinase: Plabr_4020, Plabr_4511.
* D-Fructose 6-phosphate <=> D-Fructose 1,6-bisphosphate. Diphosphate + D-Fructose 6-phosphate <=> Orthophosphate + D-Fructose 1,6-bisphosphate (R00764, EC 2.7.1.90). Catalysed by ATP-dependent phosphofructokinase / diphosphate-dependent phosphofructokinase: Plabr_0467, Plabr_2332.
* D-Fructose 1,6-bisphosphate => D-Fructose 6-phosphate. D-Fructose 1,6-bisphosphate + H2O <=> D-Fructose 6-phosphate + Orthophosphate (R00762, EC 3.1.3.11). Catalysed by fructose-1,6-bisphosphatase I: Plabr_3824.
* alpha-D-Glucose 6-phosphate <=> beta-D-Fructose 6-phosphate (R02740, EC 5.3.1.9). Catalysed by glucose-6-phosphate isomerase: Plabr_3532.
* D-Glycerate => 2-Phospho-D-glycerate. D-Glycerate + ATP <=> 2-Phospho-D-glycerate + ADP (R08572, EC 2.7.1.165). Catalysed by glycerate 2-kinase: Plabr_3433.
* D-Glucono-1,5-lactone => D-Gluconic acid. D-Glucono-1,5-lactone + H2O <=> D-Gluconic acid (R01519, EC 3.1.1.17). Catalysed by gluconolactonase: Plabr_0073, Plabr_2378.
* D-Ribose <=> D-Ribose 5-phosphate. ATP + D-Ribose <=> ADP + D-Ribose 5-phosphate (R01051, EC 2.7.1.15). Catalysed by ribokinase: Plabr_3158.
* alpha-D-Ribose 1-phosphate <=> D-Ribose 5-phosphate (R01057, EC 5.4.2.2). Catalysed by phosphoglucomutase: Plabr_0528.
* beta-D-Glucose <=> D-Glucono-1,5-lactone. beta-D-Glucose + NAD+ <=> D-Glucono-1,5-lactone + NADH + H+ (R01520, EC 1.1.1.47). Catalysed by glucose 1-dehydrogenase: Plabr_0832, Plabr_3757.
* beta-D-Glucose <=> D-Glucono-1,5-lactone. beta-D-Glucose + NADP+ <=> D-Glucono-1,5-lactone + NADPH + H+ (R01521, EC 1.1.1.47). Catalysed by glucose 1-dehydrogenase: Plabr_0832, Plabr_3757.
* Deoxyribose <=> 2-Deoxy-D-ribose 5-phosphate. 2-Deoxy-D-ribose 5-phosphate + ADP <=> Deoxyribose + ATP (R02750, EC 2.7.1.15). Catalysed by ribokinase: Plabr_3158.
* D-Glucose => D-Glucono-1,5-lactone. D-Glucose + Ubiquinone <=> D-Glucono-1,5-lactone + Ubiquinol (R06620, EC 1.1.5.2). Catalysed by quinoprotein glucose dehydrogenase: Plabr_4793.

Other genes on the map
* Plabr_1907: glucose 1-dehydrogenase [K22969; EC 1.1.1.47]

Modules complete in this genome
* Pentose phosphate pathway (Pentose phosphate cycle) (M00004)
* PRPP biosynthesis, ribose-5P => PRPP (M00005)
* Pentose phosphate pathway, oxidative phase, glucose-6P => ribulose-5P (M00006)
* Pentose phosphate pathway, non-oxidative phase, fructose-6P => ribose-5P (M00007)
